Organism: Hymenobacter gelipurpurascens. Proteins placed by automatic annotation (unreviewed entries).

Sub-pathway: nicotinate D-ribonucleotide from nicotinate
Step 1 of 1: nicotinate phosphoribosyltransferase (EC 6.3.4.21). Genes: SAMN06265337_3190 (A0A212UCS3)
  5-phospho-alpha-D-ribose 1-diphosphate + nicotinate + ATP + H2O = nicotinate beta-D-ribonucleotide + ADP + phosphate + diphosphate [RHEA:36163]

Sub-pathway: quinolinate from L-kynurenine
Step 1 of 3: kynurenine 3-monooxygenase (EC 1.14.13.9). Genes: kmo (SAMN06265337_3806, A0A212UGN1)
  L-kynurenine + NADPH + O2 + H(+) = 3-hydroxy-L-kynurenine + NADP(+) + H2O [RHEA:20545]
Step 2 of 3: kynureninase (EC 3.7.1.3). Genes: kynU (SAMN06265337_3801, A0A212UG31)
  L-kynurenine + H2O = anthranilate + L-alanine + H(+) [RHEA:16813]
  3-hydroxy-L-kynurenine + H2O = 3-hydroxyanthranilate + L-alanine + H(+) [RHEA:25143]
Step 3 of 3: 3-hydroxyanthranilate 3,4-dioxygenase (EC 1.13.11.6). Genes: nbaC (SAMN06265337_3798, A0A212UG83)
  3-hydroxyanthranilate + O2 = (2Z,4Z)-2-amino-3-carboxymuconate 6-semialdehyde [RHEA:17953]

Sub-pathway: nicotinate D-ribonucleotide from quinolinate
Step 1 of 1: nicotinate-nucleotide diphosphorylase (carboxylating) (EC 2.4.2.19). Genes: SAMN06265337_3538 (A0A212UES2)
  nicotinate beta-D-ribonucleotide + CO2 + diphosphate = quinolinate + 5-phospho-alpha-D-ribose 1-diphosphate + 2 H(+) [RHEA:12733]

Sub-pathway: deamido-NAD(+) from nicotinate D-ribonucleotide
Step 1 of 1: nicotinate-nucleotide adenylyltransferase (EC 2.7.7.18). Genes: nadD (SAMN06265337_2992, A0A212UBP5)
  nicotinate beta-D-ribonucleotide + ATP + H(+) = deamido-NAD(+) + diphosphate [RHEA:22860]

Sub-pathway: NAD(+) from deamido-NAD(+) (L-Gln route)
Step 1 of 1: NAD(+) synthase (glutamine-hydrolyzing) (EC 6.3.5.1). Genes: nadE (SAMN06265337_2124, A0A212TPJ2)
  deamido-NAD(+) + L-glutamine + ATP + H2O = L-glutamate + AMP + diphosphate + NAD(+) + H(+) [RHEA:24384]

Pathway: NAD(+) biosynthesis (cofactor biosynthesis) in Hymenobacter gelipurpurascens.
